Organism: Gossypium klotzschianum. Proteins placed by automatic annotation (unreviewed entries).

Other members. Genes: Goklo_000275 (A0A7J8VX16), Goklo_000276 (A0A7J8VXJ4)

Pathway: flavonoid biosynthesis (secondary metabolite biosynthesis) in Gossypium klotzschianum.
